C21-steroid hormone metabolism in Ficedula albicollis

Class: Lipid metabolism. Proteins placed by automatic annotation (unreviewed entries).

Member: cholesterol monooxygenase (side-chain-cleaving) (EC 1.14.15.6). Genes: ENSFALG00000012201.2 (U3KCJ7)
  6 reduced [adrenodoxin] + cholesterol + 3 O2 + 6 H(+) = 4-methylpentanal + pregnenolone + 6 oxidized [adrenodoxin] + 4 H2O [RHEA:35739]
